Glutathione metabolism in Candidatus Afipia apatlaquensis

Class: Sulfur metabolism. Proteins placed by automatic annotation (unreviewed entries).

Member: glutathione gamma-glutamate hydrolase (EC 3.4.19.13); gamma-glutamyltransferase (EC 2.3.2.2). Genes: ggt (G4V63_17745, A0A7C9VH15)
  an S-substituted glutathione + H2O = an S-substituted L-cysteinylglycine + L-glutamate [RHEA:59468]
  an N-terminal (5-L-glutamyl)-[peptide] + an alpha-amino acid = 5-L-glutamyl amino acid + an N-terminal L-alpha-aminoacyl-[peptide] [RHEA:23904]
  glutathione + H2O = L-cysteinylglycine + L-glutamate [RHEA:28807]
Member: glutathione gamma-glutamate hydrolase (EC 3.4.19.13); gamma-glutamyltransferase (EC 2.3.2.2). Genes: ggt (G4V63_10555, A0A7C9REW1)
  an S-substituted glutathione + H2O = an S-substituted L-cysteinylglycine + L-glutamate [RHEA:59468]
  glutathione + H2O = L-cysteinylglycine + L-glutamate [RHEA:28807]
  an N-terminal (5-L-glutamyl)-[peptide] + an alpha-amino acid = 5-L-glutamyl amino acid + an N-terminal L-alpha-aminoacyl-[peptide] [RHEA:23904]
